Type V secretion system in Salinispira pacifica L21-RPul-D2

Genome GCF_000507245.1 (Spirochaetota); 1 of 4 orthologous groups present.

- TamB, Autotransporter translocation and assembly protein TamB (COG2911): L21SP2_RS08610 (WP_024268116.1, 1539 aa)
Not found in this genome: FhaC (COG2831), Hia (COG5295), EstA (COG5571)
